Organism: Tarenaya hassleriana
Source: PlantRegMap
Method: promoter scan with the factor's binding motif, no further support

Genes with the motif in their promoter (651):
LOC104806370, LOC104822824, LOC104819249, LOC104813390, LOC104799400, LOC104818976, LOC104811523, LOC104818896, LOC104813637, LOC104806976, LOC104802402, LOC104802912, LOC104823442, LOC104818585, LOC104820685, LOC104799384, LOC104809865, LOC104809202, LOC104809164, LOC104799570, LOC104818132, LOC104821475, LOC104818765, LOC104799022, LOC104798653,
TRNAP-AGG, LOC104810892, LOC104807145, LOC104808311, LOC104804727, LOC104804439, LOC104810094, LOC104812875, LOC104809493, LOC104813196, LOC104817096, LOC104812255, LOC104799195, LOC104804052, LOC104818174, LOC104799237, LOC104804630, LOC104826234, LOC104815819, LOC104802962, LOC104802889, LOC104824376, LOC104803268, LOC104813426, LOC104806100,
LOC104823398, LOC104812098, TRNAP-UGG, LOC104806510, LOC104816166, LOC104809000, LOC104818451, LOC104803452, LOC104827671, LOC104823192, LOC104823577, LOC104824887, LOC104819573, LOC104812863, LOC104813246, LOC104822960, LOC104822502, LOC104822691, LOC104826606, LOC104799905, LOC104812489, LOC104825007, LOC104819433, LOC104803535, LOC104820357,
LOC104800748, LOC104821794, LOC104816181, LOC104807021, LOC104826908, LOC104823053, LOC104825765, LOC104824869, LOC104821648, LOC104803124, LOC104827705, LOC104818946, LOC104806233, LOC104808762, LOC104823025, LOC104816029, LOC104815518, LOC104812899, LOC104815858, LOC104808758, LOC104816626, LOC104804066, LOC104801627, LOC104804273, LOC104813114,
LOC104804017, LOC104822486, LOC104800580, LOC104817489, LOC104820137, LOC104815859, LOC104806495, LOC104811826, LOC104808034, LOC104806476, LOC104827596, LOC104810641, LOC104810572, LOC104799627, LOC104811804, LOC104804442, LOC104816876, LOC104824225, LOC104820586, LOC104811210, LOC104819432, LOC104816920, LOC104803033, LOC104824034, LOC104826984,
LOC104818271, LOC104805841, LOC104810692, LOC104822842, LOC104826007, LOC104806632, LOC104816418, LOC104817558, LOC104811781, LOC104817135, LOC104804300, LOC104801291, LOC104821117, LOC104822501, LOC104827086, LOC104803053, LOC104817438, LOC104823422, LOC104804126, LOC104814831, LOC104804299, LOC104805501, LOC104812105, LOC104823078, LOC104803800,
LOC104809588, LOC104799954, LOC104824568, LOC104815491, LOC104816538, LOC104810900, LOC104810718, LOC104818584, LOC104801665, LOC104801478, LOC104814950, LOC104800727, LOC104814184, LOC104812542, LOC104820680, LOC104800332, TRNAL-UAG, LOC104824358, LOC104826983, LOC104824332, LOC104816978, LOC104814110, LOC104809283, LOC104827024, LOC104808037,
LOC104823760, LOC104808445, LOC104823372, LOC104809757, LOC104798845, LOC104812638, LOC104806519, LOC104802861, LOC104819773, LOC104806714, LOC104823804, LOC104801939, LOC104807777, LOC104804369, LOC104815959, LOC104827699, LOC104805901, LOC104824674, LOC104811927, LOC104813014, LOC104825716, LOC104799947, LOC104810629, LOC104805055, LOC104811080,
LOC104801683, LOC104801690, LOC104822503, LOC104824404, LOC104827655, LOC104819443, LOC104802836, LOC104799227, LOC104817169, LOC104803843, LOC104821748, LOC104799506, LOC104800905, LOC104802345, LOC104825417, LOC104814725, LOC104824104, LOC104800331, LOC104810257, LOC104811347, LOC104815018, LOC104818049, LOC104827523, LOC104827443, LOC104799348,
LOC104815435, LOC104818534, LOC104800556, LOC104827677, LOC104817572, LOC104807991, TRNAL-UAA, LOC104804378, LOC104803110, LOC104820828, LOC104826784, LOC104813769, LOC104810878, LOC104826264, LOC104813168, LOC104813206, LOC104819480, LOC104812096, LOC104823013, LOC104810470, LOC104804983, LOC104800348, LOC104816849, LOC104815894, LOC104810391,
LOC104814009, LOC104811629, LOC104827361, LOC104800702, LOC104813529, LOC104821947, LOC104802890, LOC104815710, LOC104810661, LOC104817939, LOC104813822, LOC104799876, LOC104801575, LOC104798441, TRNAV-AAC, LOC104819610, LOC104823481, LOC104825342, LOC104799722, LOC104799800, LOC104825201, LOC104807566, LOC104813353, LOC104822546, LOC104806428,
LOC104801213, LOC104801689, LOC104800622, LOC104826174, LOC104824996, LOC104804051, LOC104825592, LOC104819545, LOC104809744, LOC104798636, LOC104803990, LOC104813404, LOC104817002, LOC104826794, LOC104813015, LOC104809038, LOC104824896, LOC104823487, LOC104808060, LOC104813106, LOC104808858, LOC104805939, LOC104818299, LOC104826499, LOC104820308,
LOC104802133, LOC104823244, LOC104812789, LOC104826715, LOC104808643, LOC104813248, LOC104802157, LOC104812856, TRNAY-GUA, LOC104813082, LOC104824110, LOC104824657, LOC104801660, LOC104801337, LOC104800291, LOC104825293, LOC104810302, LOC104803516, LOC104816414, LOC104804533, LOC104824929, LOC104822743, LOC104807836, LOC104826953, LOC104821550,
LOC104809872, LOC104804930, LOC104827316, LOC104806486, LOC104825708, LOC104814787, LOC104817095, LOC104809308, LOC104821501, LOC104821426, LOC104809964, LOC104822467, LOC104808592, LOC104826923, LOC104804164, LOC104809200, LOC104805029, LOC104804132, LOC104824312, LOC104812479, LOC104808609, LOC104801629, LOC104826392, LOC104813226, LOC104805202,
LOC104818188, LOC104811225, LOC104801174, LOC104808512, LOC104817242, LOC104815456, LOC104823202, LOC104820773, LOC104815949, LOC104814170, LOC104800117, LOC104807487, LOC104806965, LOC104819724, LOC104813861, LOC104821787, LOC104806950, LOC104818908, LOC104827276, LOC104818101, LOC104803621, LOC104824468, LOC104812090, LOC104819866, LOC104825344,
LOC104818944, LOC104825118, LOC104820524, LOC104818120, LOC104816658, LOC104809976, LOC104801263, LOC104820969, LOC104808242, LOC104825841, LOC104802566, LOC104820816, LOC104821482, LOC104800871, LOC104802723, LOC104821080, LOC104798808, LOC104819013, LOC104824559, LOC104807359, LOC104820326, LOC104811079, LOC104826201, LOC104821462, LOC104823287,
LOC104803182, LOC104804232, LOC104806059, LOC104821388, LOC104823095, LOC104801674, LOC104821377, LOC104813059, LOC104805648, LOC104818809, LOC104824119, LOC104821741, LOC104817227, LOC104818560, LOC104805913, LOC104826196, LOC104810920, LOC104817885, LOC104814637, LOC104808892, LOC104817678, LOC104813808, LOC104801334, LOC104823407, LOC104809193,
LOC104825928, LOC104826425, LOC104811502, LOC104827263, LOC104810613, LOC104825838, LOC104814898, LOC104813207, LOC104798513, LOC104826883, LOC104799746, LOC104812853, LOC104798991, LOC104819985, LOC104818553, LOC104819928, LOC104818500, LOC104805002, LOC104819678, LOC104804735, LOC104804235, LOC104817559, LOC104806260, LOC104799922, LOC104824683,
LOC104816603, LOC104817552, LOC104822605, LOC104815539, LOC104809766, LOC104807094, LOC104820384, LOC104823201, LOC104824473, LOC104826880, LOC104802363, LOC104816039, LOC104802814, LOC104805141, LOC104804850, LOC104823054, LOC104817811, LOC104806057, LOC104803311, LOC104800918, LOC104821493, LOC104801223, LOC104814925, LOC104803185, LOC104814966,
LOC104820966, LOC104823799, LOC104826093, LOC104816700, LOC104825121, LOC104817140, LOC104809031, LOC104818307, LOC104801748, LOC104801384, LOC104798855, LOC104804599, LOC104803161, LOC104799829, LOC104803553, LOC104810876, LOC104802943, LOC104803026, LOC104811747, LOC104801154, LOC104817092, LOC104821118, LOC104803550, LOC104823443, LOC104806730,
LOC104803939, LOC104818154, LOC104804534, LOC104800789, LOC104820134, LOC104822944, LOC104824870, LOC104800182, LOC104822219, LOC104803590, LOC104818798, LOC104808608, LOC104800349, LOC104799824, LOC104820883, LOC104802453, LOC104815497, LOC104820067, LOC104818367, LOC104811811, LOC104825879, LOC104809287, LOC104824897, LOC104799226, LOC104799250,
LOC104805210, LOC104803510, LOC104823470, LOC104801252, LOC104824776, LOC104822544, LOC104824729, LOC104808871, LOC104810033, TRNAM-CAU, LOC104803641, LOC104821390, LOC104811956, LOC104822505, TRNAG-GCC, LOC104815391, LOC104819821, LOC104802382, LOC104817533, LOC104825525, LOC104802724, LOC104802637, LOC104820010, LOC104820746, LOC104802293,
LOC104823060, LOC104803985, LOC104800305, LOC104820033, LOC104800267, LOC104811353, LOC104808476, LOC104809286, LOC104816264, LOC104821280, LOC104808715, LOC104822402, LOC104806643, LOC104820030, LOC104804790, LOC104817442, TRNAD-GUC, LOC104803146, LOC104804049, LOC104823775, LOC104819907, LOC104801998, LOC104826691, LOC104826340, LOC104820813,
LOC104815195, LOC104803353, LOC104811841, LOC104822611, LOC104815771, LOC104804476, LOC104807973, LOC104802161, LOC104821437, LOC104798493, LOC104811177, LOC104814939, LOC104826600, LOC104799563, LOC104822042, LOC104799251, LOC104825826, LOC104817517, LOC104815832, LOC104824809, LOC104820257, LOC104821573, LOC104820480, LOC104827486, LOC104806721,
LOC104810875, LOC104804198, LOC104825843, LOC104827372, LOC104814963, LOC104805844, LOC104814340, LOC104808884, LOC104814498, LOC104822816, LOC104798518, LOC104812783, LOC104799036, LOC104798850, LOC104812781, LOC104800658, LOC104809262, LOC104810097, LOC104807904, LOC104802070, LOC104822545, LOC104804342, LOC104805326, LOC104818806, LOC104826437,
LOC104799194, LOC104803771, LOC104811881, LOC104815960, LOC104807058, LOC104817110, LOC104801778, LOC104806069, LOC104802268, LOC104805343, LOC104806474, LOC104799097, LOC104800835, LOC104818834, LOC104814984, LOC104820842, LOC104803710, LOC104825792, LOC104820483, LOC104823308, LOC104820096, LOC104816384, LOC104823271, LOC104820031, LOC104825675,
LOC104804986

Regulon: LOC104813873 targets
Product: myb-related protein 306-like
